Organism: Cucumis sativus L.
Source: MapMan bin assignment (PLAZA 5.0)

Genes assigned to this bin (1):
- CsaV3_3G017180

MapMan bin: RNA biosynthesis > RNA polymerase III-dependent transcription > TFIIIe transcription factor complex > component RPC82
Identifier: 15.4.5.1
Parent bin: RNA biosynthesis > RNA polymerase III-dependent transcription > TFIIIe transcription factor complex
